A KEGG organism pathway
Organism: Mustela lutreola (European mink) (Eukaryotes > Animals > Mammals > Carnivora)
The steps and any description are KEGG's general ones. This genome's genes are matched to them by orthology.

## Reactions
Naphthalene => (1S,2R)-Naphthalene 1,2-oxide + (1R,2S)-Naphthalene 1,2-oxide. Naphthalene + NADPH + Oxygen + H+ <=> (1R,2S)-Naphthalene 1,2-oxide + NADP+ + H2O (R07000, EC 1.14.14.1, 1.14.14.-). Catalysed by cytochrome P450 family 1 subfamily A1: 131835779; cytochrome P450 family 1 subfamily A2: 131835777; cytochrome P450 family 2 subfamily E1: 131830489; cytochrome P450 family 2 subfamily F: 131817834; cytochrome P450 family 2 subfamily S1: 131817493.
(1R,2S)-Naphthalene 1,2-oxide => (1R)-Hydroxy-(2R)-glutathionyl-1,2-dihydronaphthalene. (1R,2S)-Naphthalene 1,2-oxide + Glutathione <=> (1R)-Hydroxy-(2R)-glutathionyl-1,2-dihydronaphthalene (R07002, EC 2.5.1.18). Catalysed by glutathione S-transferase: MGST1 (131838994), 131811334, GSTT2B (131811434), 131811493, 131811495, 131811632, 131834095, GSTA1 (131834096), 131834097, 131834098, MGST2 (131827574), MGST3 (131815102), 131830720, GSTO1 (131830721), 131809368, 131809369, GSTM3 (131810031); prostaglandin-H2 D-isomerase / glutathione transferase: HPGDS (131830401); glutathione S-transferase kappa 1: GSTK1 (131829883); glutathione S-transferase P: GSTP1 (131816596), 131816599.
(1R,2S)-Naphthalene 1,2-oxide => 1,2-Dihydronaphthalene-1,2-diol. (1R,2S)-Naphthalene 1,2-oxide + H2O <=> 1,2-Dihydronaphthalene-1,2-diol (R07013, EC 3.3.2.9). Catalysed by microsomal epoxide hydrolase: EPHX1 (131814562).
1,2-Dihydronaphthalene-1,2-diol => Naphthalene-1,2-diol. 1,2-Dihydronaphthalene-1,2-diol + NADP+ <=> Naphthalene-1,2-diol + NADPH + H+ (R07015, EC 1.3.1.20). Catalysed by dihydrodiol dehydrogenase / D-xylose 1-dehydrogenase (NADP): DHDH (131817773).
(1S,2R)-Naphthalene 1,2-oxide => (1R)-Glutathionyl-(2R)-hydroxy-1,2-dihydronaphthalene. (1S,2R)-Naphthalene 1,2-oxide + Glutathione <=> (1R)-Glutathionyl-(2R)-hydroxy-1,2-dihydronaphthalene (R07003, EC 2.5.1.18). Catalysed by glutathione S-transferase: MGST1, 131811334, GSTT2B, 131811493, 131811495, 131811632, 131834095, GSTA1, 131834097, 131834098, MGST2, MGST3, 131830720, GSTO1, 131809368, 131809369, GSTM3; prostaglandin-H2 D-isomerase / glutathione transferase: HPGDS; glutathione S-transferase kappa 1: GSTK1; glutathione S-transferase P: GSTP1, 131816599.
(1S,2R)-Naphthalene 1,2-oxide => (1S)-Hydroxy-(2S)-glutathionyl-1,2-dihydronaphthalene. (1S,2R)-Naphthalene 1,2-oxide + Glutathione <=> (1S)-Hydroxy-(2S)-glutathionyl-1,2-dihydronaphthalene (R07004, EC 2.5.1.18). Catalysed by glutathione S-transferase: MGST1, 131811334, GSTT2B, 131811493, 131811495, 131811632, 131834095, GSTA1, 131834097, 131834098, MGST2, MGST3, 131830720, GSTO1, 131809368, 131809369, GSTM3; prostaglandin-H2 D-isomerase / glutathione transferase: HPGDS; glutathione S-transferase kappa 1: GSTK1; glutathione S-transferase P: GSTP1, 131816599.
(1S,2R)-Naphthalene 1,2-oxide => 1,2-Dihydronaphthalene-1,2-diol. (1S,2R)-Naphthalene 1,2-oxide + H2O <=> 1,2-Dihydronaphthalene-1,2-diol (R07014, EC 3.3.2.9). Catalysed by microsomal epoxide hydrolase: EPHX1.
Naphthalene => (1S,2R)-Naphthalene 1,2-oxide + (1R,2S)-Naphthalene 1,2-oxide. Naphthalene + NADPH + Oxygen + H+ <=> (1S,2R)-Naphthalene 1,2-oxide + NADP+ + H2O (R07001, EC 1.14.14.1, 1.14.14.-). Catalysed by cytochrome P450 family 1 subfamily A1: 131835779; cytochrome P450 family 1 subfamily A2: 131835777; cytochrome P450 family 2 subfamily E1: 131830489; cytochrome P450 family 2 subfamily F: 131817834; cytochrome P450 family 2 subfamily S1: 131817493.
1-Nitronaphthalene => 1-Nitronaphthalene-5,6-oxide + 1-Nitronaphthalene-7,8-oxide. 1-Nitronaphthalene + NADPH + Oxygen + H+ <=> 1-Nitronaphthalene-7,8-oxide + NADP+ + H2O (R07021, EC 1.14.14.1, 1.14.14.-). Catalysed by cytochrome P450 family 1 subfamily A1: 131835779; cytochrome P450 family 1 subfamily A2: 131835777; cytochrome P450 family 2 subfamily E1: 131830489.
1-Nitronaphthalene-7,8-oxide => 1-Nitro-7-hydroxy-8-glutathionyl-7,8-dihydronaphthalene. 1-Nitronaphthalene-7,8-oxide + Glutathione <=> 1-Nitro-7-hydroxy-8-glutathionyl-7,8-dihydronaphthalene (R07023, EC 2.5.1.18). Catalysed by glutathione S-transferase: MGST1, 131811334, GSTT2B, 131811493, 131811495, 131811632, 131834095, GSTA1, 131834097, 131834098, MGST2, MGST3, 131830720, GSTO1, 131809368, 131809369, GSTM3; prostaglandin-H2 D-isomerase / glutathione transferase: HPGDS; glutathione S-transferase kappa 1: GSTK1; glutathione S-transferase P: GSTP1, 131816599.
1-Nitronaphthalene-7,8-oxide => 1-Nitro-7-glutathionyl-8-hydroxy-7,8-dihydronaphthalene. 1-Nitronaphthalene-7,8-oxide + Glutathione <=> 1-Nitro-7-glutathionyl-8-hydroxy-7,8-dihydronaphthalene (R07024, EC 2.5.1.18). Catalysed by glutathione S-transferase: MGST1, 131811334, GSTT2B, 131811493, 131811495, 131811632, 131834095, GSTA1, 131834097, 131834098, MGST2, MGST3, 131830720, GSTO1, 131809368, 131809369, GSTM3; prostaglandin-H2 D-isomerase / glutathione transferase: HPGDS; glutathione S-transferase kappa 1: GSTK1; glutathione S-transferase P: GSTP1, 131816599.
1-Nitronaphthalene-5,6-oxide => 1-Nitro-5-hydroxy-6-glutathionyl-5,6-dihydronaphthalene. 1-Nitronaphthalene-5,6-oxide + Glutathione <=> 1-Nitro-5-hydroxy-6-glutathionyl-5,6-dihydronaphthalene (R07025, EC 2.5.1.18). Catalysed by glutathione S-transferase: MGST1, 131811334, GSTT2B, 131811493, 131811495, 131811632, 131834095, GSTA1, 131834097, 131834098, MGST2, MGST3, 131830720, GSTO1, 131809368, 131809369, GSTM3; prostaglandin-H2 D-isomerase / glutathione transferase: HPGDS; glutathione S-transferase kappa 1: GSTK1; glutathione S-transferase P: GSTP1, 131816599.
1-Nitronaphthalene-5,6-oxide => 1-Nitro-5-glutathionyl-6-hydroxy-5,6-dihydronaphthalene. 1-Nitronaphthalene-5,6-oxide + Glutathione <=> 1-Nitro-5-glutathionyl-6-hydroxy-5,6-dihydronaphthalene (R07026, EC 2.5.1.18). Catalysed by glutathione S-transferase: MGST1, 131811334, GSTT2B, 131811493, 131811495, 131811632, 131834095, GSTA1, 131834097, 131834098, MGST2, MGST3, 131830720, GSTO1, 131809368, 131809369, GSTM3; prostaglandin-H2 D-isomerase / glutathione transferase: HPGDS; glutathione S-transferase kappa 1: GSTK1; glutathione S-transferase P: GSTP1, 131816599.
1-Nitronaphthalene-5,6-oxide => 1-Nitro-5,6-dihydroxy-dihydronaphthalene. 1-Nitronaphthalene-5,6-oxide + H2O <=> 1-Nitro-5,6-dihydroxy-dihydronaphthalene (R07027, EC 3.3.2.9). Catalysed by microsomal epoxide hydrolase: EPHX1.
1-Nitronaphthalene => 1-Nitronaphthalene-5,6-oxide + 1-Nitronaphthalene-7,8-oxide. 1-Nitronaphthalene + NADPH + Oxygen + H+ <=> 1-Nitronaphthalene-5,6-oxide + NADP+ + H2O (R07022, EC 1.14.14.1, 1.14.14.-). Catalysed by cytochrome P450 family 1 subfamily A1: 131835779; cytochrome P450 family 1 subfamily A2: 131835777; cytochrome P450 family 2 subfamily E1: 131830489.
Bromobenzene => Bromobenzene-3,4-oxide. Bromobenzene + NADPH + Oxygen + H+ <=> Bromobenzene-3,4-oxide + NADP+ + H2O (R07066, EC 1.14.14.-). Catalysed by cytochrome P450 family 2 subfamily E1: 131830489.
Bromobenzene-3,4-oxide => 3,4-Dihydro-3-hydroxy-4-S-glutathionyl bromobenzene. Bromobenzene-3,4-oxide + Glutathione <=> 3,4-Dihydro-3-hydroxy-4-S-glutathionyl bromobenzene (R07069, EC 2.5.1.18). Catalysed by glutathione S-transferase: MGST1, 131811334, GSTT2B, 131811493, 131811495, 131811632, 131834095, GSTA1, 131834097, 131834098, MGST2, MGST3, 131830720, GSTO1, 131809368, 131809369, GSTM3; prostaglandin-H2 D-isomerase / glutathione transferase: HPGDS; glutathione S-transferase kappa 1: GSTK1; glutathione S-transferase P: GSTP1, 131816599.
Bromobenzene-3,4-oxide => Bromobenzene-3,4-dihydrodiol. Bromobenzene-3,4-oxide + H2O <=> Bromobenzene-3,4-dihydrodiol (R07071, EC 3.3.2.9). Catalysed by microsomal epoxide hydrolase: EPHX1.
4-Bromophenol => 4-Bromophenol-2,3-epoxide. 4-Bromophenol + NADPH + Oxygen + H+ <=> 4-Bromophenol-2,3-epoxide + NADP+ + H2O (R07075, EC 1.14.14.-). Catalysed by cytochrome P450 family 2 subfamily E1: 131830489.
Bromobenzene => Bromobenzene-2,3-oxide. Bromobenzene + NADPH + Oxygen + H+ <=> Bromobenzene-2,3-oxide + NADP+ + H2O (R07068, EC 1.14.14.-). Catalysed by cytochrome P450 family 2 subfamily E1: 131830489.
Bromobenzene-2,3-oxide => 2,3-Dihydro-2-S-glutathionyl-3-hydroxy bromobenzene. Bromobenzene-2,3-oxide + Glutathione <=> 2,3-Dihydro-2-S-glutathionyl-3-hydroxy bromobenzene (R07070, EC 2.5.1.18). Catalysed by glutathione S-transferase: MGST1, 131811334, GSTT2B, 131811493, 131811495, 131811632, 131834095, GSTA1, 131834097, 131834098, MGST2, MGST3, 131830720, GSTO1, 131809368, 131809369, GSTM3; prostaglandin-H2 D-isomerase / glutathione transferase: HPGDS; glutathione S-transferase kappa 1: GSTK1; glutathione S-transferase P: GSTP1, 131816599.
Bromobenzene-2,3-oxide => Bromobenzene-2,3-dihydrodiol. Bromobenzene-2,3-oxide + H2O <=> Bromobenzene-2,3-dihydrodiol (R07072, EC 3.3.2.9). Catalysed by microsomal epoxide hydrolase: EPHX1.
Benzo[a]pyrene => Benzo[a]pyrene-4,5-oxide + Benzo[a]pyrene-9,10-oxide + Benzo[a]pyrene-7,8-oxide. Benzo[a]pyrene + NADPH + Oxygen + H+ <=> Benzo[a]pyrene-9,10-oxide + NADP+ + H2O (R07079, EC 1.14.14.1). Catalysed by cytochrome P450 family 1 subfamily A1: 131835779; cytochrome P450 family 1 subfamily B1: 131840517.
Benzo[a]pyrene-7,8-oxide => Benzo[a]pyrene-7,8-dihydrodiol. Benzo[a]pyrene-7,8-oxide + H2O <=> Benzo[a]pyrene-7,8-dihydrodiol (R07082, EC 3.3.2.9). Catalysed by microsomal epoxide hydrolase: EPHX1.
Benzo[a]pyrene-7,8-dihydrodiol => 7,8-Dihydro-7-hydroxy-8-S-glutathionyl-benzo[a]pyrene. Benzo[a]pyrene-7,8-dihydrodiol + Glutathione <=> 7,8-Dihydro-7-hydroxy-8-S-glutathionyl-benzo[a]pyrene + H2O (R07084, EC 2.5.1.18). Catalysed by glutathione S-transferase: MGST1, 131811334, GSTT2B, 131811493, 131811495, 131811632, 131834095, GSTA1, 131834097, 131834098, MGST2, MGST3, 131830720, GSTO1, 131809368, 131809369, GSTM3; prostaglandin-H2 D-isomerase / glutathione transferase: HPGDS; glutathione S-transferase kappa 1: GSTK1; glutathione S-transferase P: GSTP1, 131816599.
Benzo[a]pyrene-7,8-dihydrodiol => Benzo[a]pyrene-7,8-dihydrodiol-9,10-oxide. Benzo[a]pyrene-7,8-dihydrodiol + NADPH + Oxygen + H+ <=> Benzo[a]pyrene-7,8-dihydrodiol-9,10-oxide + NADP+ + H2O (R07085, EC 1.14.14.1). Catalysed by cytochrome P450 family 1 subfamily A1: 131835779; cytochrome P450 family 1 subfamily B1: 131840517.
9-Hydroxybenzo[a]pyrene => 9-Hydroxybenzo[a]pyrene-4,5-oxide. 9-Hydroxybenzo[a]pyrene + NADPH + Oxygen + H+ <=> 9-Hydroxybenzo[a]pyrene-4,5-oxide + NADP+ + H2O (R07087, EC 1.14.14.1). Catalysed by cytochrome P450 family 1 subfamily A1: 131835779; cytochrome P450 family 1 subfamily B1: 131840517.
Benzo[a]pyrene-4,5-oxide => 4,5-Dihydro-4-hydroxy-5-S-glutathionyl-benzo[a]pyrene. Benzo[a]pyrene-4,5-oxide + Glutathione <=> 4,5-Dihydro-4-hydroxy-5-S-glutathionyl-benzo[a]pyrene (R07083, EC 2.5.1.18). Catalysed by glutathione S-transferase: MGST1, 131811334, GSTT2B, 131811493, 131811495, 131811632, 131834095, GSTA1, 131834097, 131834098, MGST2, MGST3, 131830720, GSTO1, 131809368, 131809369, GSTM3; prostaglandin-H2 D-isomerase / glutathione transferase: HPGDS; glutathione S-transferase kappa 1: GSTK1; glutathione S-transferase P: GSTP1, 131816599.
Benzo[a]pyrene => Benzo[a]pyrene-4,5-oxide + Benzo[a]pyrene-9,10-oxide + Benzo[a]pyrene-7,8-oxide. Benzo[a]pyrene + NADPH + Oxygen + H+ <=> Benzo[a]pyrene-7,8-oxide + NADP+ + H2O (R07080, EC 1.14.14.1). Catalysed by cytochrome P450 family 1 subfamily A1: 131835779; cytochrome P450 family 1 subfamily B1: 131840517.
Benzo[a]pyrene => Benzo[a]pyrene-4,5-oxide + Benzo[a]pyrene-9,10-oxide + Benzo[a]pyrene-7,8-oxide. Benzo[a]pyrene + NADPH + Oxygen + H+ <=> Benzo[a]pyrene-4,5-oxide + NADP+ + H2O (R07081, EC 1.14.14.1). Catalysed by cytochrome P450 family 1 subfamily A1: 131835779; cytochrome P450 family 1 subfamily B1: 131840517.
1,1-Dichloroethylene => 2,2-Dichloroacetaldehyde. 1,1-Dichloroethylene + NADPH + Oxygen + H+ <=> 2,2-Dichloroacetaldehyde + NADP+ + H2O (R07088, EC 1.14.14.-). Catalysed by cytochrome P450 family 2 subfamily E1: 131830489.
2,2-Dichloroacetaldehyde => S-(2,2-Dichloro-1-hydroxy)ethyl glutathione. 2,2-Dichloroacetaldehyde + Glutathione <=> S-(2,2-Dichloro-1-hydroxy)ethyl glutathione (R07091, EC 2.5.1.18). Catalysed by glutathione S-transferase: MGST1, 131811334, GSTT2B, 131811493, 131811495, 131811632, 131834095, GSTA1, 131834097, 131834098, MGST2, MGST3, 131830720, GSTO1, 131809368, 131809369, GSTM3; prostaglandin-H2 D-isomerase / glutathione transferase: HPGDS; glutathione S-transferase kappa 1: GSTK1; glutathione S-transferase P: GSTP1, 131816599.
1,1-Dichloroethylene => 1,1-Dichloroethylene epoxide. 1,1-Dichloroethylene + NADPH + Oxygen + H+ <=> 1,1-Dichloroethylene epoxide + NADP+ + H2O (R07089, EC 1.14.14.-). Catalysed by cytochrome P450 family 2 subfamily E1: 131830489.
1,1-Dichloroethylene epoxide => 2-(S-Glutathionyl)acetyl chloride. 1,1-Dichloroethylene epoxide + Glutathione <=> 2-(S-Glutathionyl)acetyl chloride + Hydrochloric acid (R07092, EC 2.5.1.18). Catalysed by glutathione S-transferase: MGST1, 131811334, GSTT2B, 131811493, 131811495, 131811632, 131834095, GSTA1, 131834097, 131834098, MGST2, MGST3, 131830720, GSTO1, 131809368, 131809369, GSTM3; prostaglandin-H2 D-isomerase / glutathione transferase: HPGDS; glutathione S-transferase kappa 1: GSTK1; glutathione S-transferase P: GSTP1, 131816599.
2-(S-Glutathionyl)acetyl chloride => 2-(S-Glutathionyl)acetyl glutathione. 2-(S-Glutathionyl)acetyl chloride + Glutathione <=> 2-(S-Glutathionyl)acetyl glutathione + Hydrochloric acid (R07094, EC 2.5.1.18). Catalysed by glutathione S-transferase: MGST1, 131811334, GSTT2B, 131811493, 131811495, 131811632, 131834095, GSTA1, 131834097, 131834098, MGST2, MGST3, 131830720, GSTO1, 131809368, 131809369, GSTM3; prostaglandin-H2 D-isomerase / glutathione transferase: HPGDS; glutathione S-transferase kappa 1: GSTK1; glutathione S-transferase P: GSTP1, 131816599.
1,1-Dichloroethylene => Chloroacetyl chloride. 1,1-Dichloroethylene + NADPH + Oxygen + H+ <=> Chloroacetyl chloride + NADP+ + H2O (R07090, EC 1.14.14.-). Catalysed by cytochrome P450 family 2 subfamily E1: 131830489.
Chloroacetyl chloride => S-(2-Chloroacetyl)glutathione. Chloroacetyl chloride + Glutathione <=> S-(2-Chloroacetyl)glutathione + Hydrochloric acid (R07093, EC 2.5.1.18). Catalysed by glutathione S-transferase: MGST1, 131811334, GSTT2B, 131811493, 131811495, 131811632, 131834095, GSTA1, 131834097, 131834098, MGST2, MGST3, 131830720, GSTO1, 131809368, 131809369, GSTM3; prostaglandin-H2 D-isomerase / glutathione transferase: HPGDS; glutathione S-transferase kappa 1: GSTK1; glutathione S-transferase P: GSTP1, 131816599.
Trichloroethene => TCE epoxide. Trichloroethene + NADPH + Oxygen + H+ <=> TCE epoxide + NADP+ + H2O (R07098, EC 1.14.14.1, 1.14.14.-). Catalysed by cytochrome P450 family 1 subfamily A1: 131835779; cytochrome P450 family 1 subfamily A2: 131835777; cytochrome P450 family 2 subfamily E1: 131830489.
Trichloroethene <=> Chloral. Trichloroethene + NADPH + Oxygen + H+ <=> Chloral + NADP+ + H2O (R07099, EC 1.14.14.1, 1.14.14.-). Catalysed by cytochrome P450 family 1 subfamily A1: 131835779; cytochrome P450 family 1 subfamily A2: 131835777; cytochrome P450 family 2 subfamily E1: 131830489.
Chloral hydrate => Trichloroacetate. Chloral hydrate + NAD+ <=> Trichloroacetate + NADH + H+ (R07104, EC 1.2.1.5). Catalysed by aldehyde dehydrogenase (NAD(P)+): 131834047, 131822737, ALDH3A1 (131816242), ALDH3B1 (131816659).
Chloral hydrate => Trichloroethanol. Chloral hydrate + NADH + H+ <=> Trichloroethanol + NAD+ + H2O (R07105, EC 1.1.1.1). Catalysed by S-(hydroxymethyl)glutathione dehydrogenase / alcohol dehydrogenase: 131830078; alcohol dehydrogenase 1/7: 131830028; alcohol dehydrogenase 6: 131819641; alcohol dehydrogenase 4: 131830058.
Trichloroethanol <=> Trichloroethanol glucuronide. Trichloroethanol + UDP-glucuronate <=> Trichloroethanol glucuronide + UDP (R07106, EC 2.4.1.17). Catalysed by glucuronosyltransferase: 131827314, 131823517, 131823538, 131823550, 131823553.
Trichloroethanol => Trichloroacetate. Trichloroethanol + 2 NADPH + 2 Oxygen + 2 H+ <=> Trichloroacetate + 2 NADP+ + 3 H2O (R07107, EC 1.14.14.-). Catalysed by cytochrome P450 family 2 subfamily E1: 131830489.
Trichloroethene => S-(1,2-Dichlorovinyl)glutathione. Trichloroethene + Glutathione <=> S-(1,2-Dichlorovinyl)glutathione + Hydrochloric acid (R07100, EC 2.5.1.18). Catalysed by glutathione S-transferase: MGST1, 131811334, GSTT2B, 131811493, 131811495, 131811632, 131834095, GSTA1, 131834097, 131834098, MGST2, MGST3, 131830720, GSTO1, 131809368, 131809369, GSTM3; prostaglandin-H2 D-isomerase / glutathione transferase: HPGDS; glutathione S-transferase kappa 1: GSTK1; glutathione S-transferase P: GSTP1, 131816599.
1,2-Dibromoethane => 2-Bromoacetaldehyde. 1,2-Dibromoethane + NADPH + Oxygen + H+ <=> 2-Bromoacetaldehyde + NADP+ + H2O + Hydrobromic acid (R07112, EC 1.14.14.-). Catalysed by cytochrome P450 family 2 subfamily E1: 131830489.
2-Bromoacetaldehyde => S-(Formylmethyl)glutathione. 2-Bromoacetaldehyde + Glutathione <=> S-(Formylmethyl)glutathione + Hydrobromic acid (R07116, EC 2.5.1.18). Catalysed by glutathione S-transferase: MGST1, 131811334, GSTT2B, 131811493, 131811495, 131811632, 131834095, GSTA1, 131834097, 131834098, MGST2, MGST3, 131830720, GSTO1, 131809368, 131809369, GSTM3; prostaglandin-H2 D-isomerase / glutathione transferase: HPGDS; glutathione S-transferase kappa 1: GSTK1; glutathione S-transferase P: GSTP1, 131816599.
1,2-Dibromoethane => Glutathione episulfonium ion. 1,2-Dibromoethane + Glutathione + H+ <=> Glutathione episulfonium ion + 2 Hydrobromic acid (R07113, EC 2.5.1.18). Catalysed by glutathione S-transferase: MGST1, 131811334, GSTT2B, 131811493, 131811495, 131811632, 131834095, GSTA1, 131834097, 131834098, MGST2, MGST3, 131830720, GSTO1, 131809368, 131809369, GSTM3; prostaglandin-H2 D-isomerase / glutathione transferase: HPGDS; glutathione S-transferase kappa 1: GSTK1; glutathione S-transferase P: GSTP1, 131816599.
Aflatoxin B1 => Aflatoxin M1. Aflatoxin B1 + Oxygen + NADPH + H+ <=> Aflatoxin M1 + H2O + NADP+ (R09405, EC 1.14.14.1). Catalysed by cytochrome P450 family 1 subfamily A2: 131835777.
Aflatoxin B1 => Aflatoxin B1-endo-8,9-epoxide. Aflatoxin B1 + Oxygen + NADPH + H+ <=> Aflatoxin B1-endo-8,9-epoxide + H2O + NADP+ (R09407, EC 1.14.14.1). Catalysed by cytochrome P450 family 1 subfamily A2: 131835777.
Aflatoxin B1 => Aflatoxin B1-exo-8,9-epoxide. Aflatoxin B1 + Oxygen + NADPH + H+ <=> Aflatoxin B1-exo-8,9-epoxide + H2O + NADP+ (R09408, EC 1.14.14.1). Catalysed by cytochrome P450 family 1 subfamily A2: 131835777.
Aflatoxin B1-exo-8,9-epoxide => Aflatoxin B1exo-8,9-epoxide-GSH. Aflatoxin B1-exo-8,9-epoxide + Glutathione <=> Aflatoxin B1exo-8,9-epoxide-GSH (R09409, EC 2.5.1.18). Catalysed by glutathione S-transferase: MGST1, 131811334, GSTT2B, 131811493, 131811495, 131811632, 131834095, GSTA1, 131834097, 131834098, MGST2, MGST3, 131830720, GSTO1, 131809368, 131809369, GSTM3; prostaglandin-H2 D-isomerase / glutathione transferase: HPGDS; glutathione S-transferase kappa 1: GSTK1; glutathione S-transferase P: GSTP1, 131816599.
Aflatoxin B1-exo-8,9-epoxide => Aflatoxin B1 diol. Aflatoxin B1-exo-8,9-epoxide + H2O <=> Aflatoxin B1 diol (R09410, EC 3.3.2.9). Catalysed by microsomal epoxide hydrolase: EPHX1.
Aflatoxin B1 dialdehyde <=> 1,2,3,4-Tetrahydro-alpha,7-dihydroxy-beta-(hydroxymethyl)-9-methoxy-3,4-dioxocyclopenta[c][1]benzopyran-6-propanal (R09412). Catalysed by aflatoxin B1 aldehyde reductase: 131810085, 131810089.
1,2,3,4-Tetrahydro-alpha,7-dihydroxy-beta-(hydroxymethyl)-9-methoxy-3,4-dioxocyclopenta[c][1]benzopyran-6-propanal <=> 6-[2,3-Dihydroxy-1-(hydroxymethyl)propyl]-1,2-dihydro-7-hydroxy-9-methoxy-cyclopenta[c][1]benzopyran-3,4-dione (R09414). Catalysed by aflatoxin B1 aldehyde reductase: 131810085, 131810089.
Aflatoxin B1 dialdehyde <=> alpha-(1,2-Dihydroxyethyl)-1,2,3,4-tetrahydro-7-hydroxy-9-methoxy-3,4-dioxocyclopenta[c][1]benzopyran-6-acetaldehyde (R09413). Catalysed by aflatoxin B1 aldehyde reductase: 131810085, 131810089.
alpha-(1,2-Dihydroxyethyl)-1,2,3,4-tetrahydro-7-hydroxy-9-methoxy-3,4-dioxocyclopenta[c][1]benzopyran-6-acetaldehyde <=> 6-[2,3-Dihydroxy-1-(hydroxymethyl)propyl]-1,2-dihydro-7-hydroxy-9-methoxy-cyclopenta[c][1]benzopyran-3,4-dione (R09415). Catalysed by aflatoxin B1 aldehyde reductase: 131810085, 131810089.
7,12-Dimethylbenz[a]anthracene => 1a,11b-Dihydro-4,9-dimethylbenz[a]anthra[3,4-b]oxirene. 7,12-Dimethylbenz[a]anthracene + Oxygen + NADPH + H+ <=> 1a,11b-Dihydro-4,9-dimethylbenz[a]anthra[3,4-b]oxirene + H2O + NADP+ (R09416, EC 1.14.14.1). Catalysed by cytochrome P450 family 1 subfamily B1: 131840517.
1a,11b-Dihydro-4,9-dimethylbenz[a]anthra[3,4-b]oxirene => trans-3,4-Dihydro-3,4-dihydroxy-7,12-dimethylbenz[a]anthracene. 1a,11b-Dihydro-4,9-dimethylbenz[a]anthra[3,4-b]oxirene + H2O <=> trans-3,4-Dihydro-3,4-dihydroxy-7,12-dimethylbenz[a]anthracene (R09417, EC 3.3.2.9). Catalysed by microsomal epoxide hydrolase: EPHX1.
trans-3,4-Dihydro-3,4-dihydroxy-7,12-dimethylbenz[a]anthracene => (1aalpha,2beta,3alpha,11calpha)-1a,2,3,11c-Tetrahydro-6,11-dimethylbenzo[6,7]phenanthro[3,4-b]oxirene-2,3-diol. trans-3,4-Dihydro-3,4-dihydroxy-7,12-dimethylbenz[a]anthracene + Oxygen + NADPH + H+ <=> (1aalpha,2beta,3alpha,11calpha)-1a,2,3,11c-Tetrahydro-6,11-dimethylbenzo[6,7]phenanthro[3,4-b]oxirene-2,3-diol + H2O + NADP+ (R09418, EC 1.14.14.1). Catalysed by cytochrome P450 family 1 subfamily A1: 131835779; cytochrome P450 family 1 subfamily B1: 131840517.
4-(N-Nitrosomethylamino)-1-(3-pyridyl)-1-butanone => 4-(Methylnitrosamino)-1-(3-pyridyl)-1-butanol. 4-(N-Nitrosomethylamino)-1-(3-pyridyl)-1-butanone + NADPH + H+ <=> 4-(Methylnitrosamino)-1-(3-pyridyl)-1-butanol + NADP+ (R09420, EC 1.1.1.146, 1.1.1.184). Catalysed by carbonyl reductase 1: 131825351, 131825352; carbonyl reductase 2: 131816826; carbonyl reductase 3: CBR3 (131825353); corticosteroid 11-beta-dehydrogenase isozyme 1: HSD11B1 (131815312), HSD11B1L (131823354).
Links 4-(Methylnitrosamino)-1-(3-pyridyl)-1-butanol and 4-(Methylnitrosamino)-1-(3-pyridyl)-1-butanol glucuronide. 4-(Methylnitrosamino)-1-(3-pyridyl)-1-butanol + UDP-glucuronate <=> 4-(Methylnitrosamino)-1-(3-pyridyl)-1-butanol glucuronide + UDP (R09426, EC 2.4.1.17). Catalysed by glucuronosyltransferase: 131827314, 131823517, 131823538, 131823550, 131823553.
Links 4-(Methylnitrosamino)-1-(3-pyridyl)-1-butanol and NNAL-N-glucuronide. 4-(Methylnitrosamino)-1-(3-pyridyl)-1-butanol + UDP-glucuronate <=> NNAL-N-glucuronide + UDP (R09427, EC 2.4.1.17). Catalysed by glucuronosyltransferase: 131827314, 131823517, 131823538, 131823550, 131823553.
4-(N-Nitrosomethylamino)-1-(3-pyridyl)-1-butanone => 4-[(Hydroxymethyl)nitrosoamino]-1-(3-pyridinyl)-1-butanone. 4-(N-Nitrosomethylamino)-1-(3-pyridyl)-1-butanone + Oxygen + NADPH + H+ <=> 4-[(Hydroxymethyl)nitrosoamino]-1-(3-pyridinyl)-1-butanone + H2O + NADP+ (R09421, EC 1.14.14.-). Catalysed by cytochrome P450 family 2 subfamily E1: 131830489.
4-(N-Nitrosomethylamino)-1-(3-pyridyl)-1-butanone => 4-Hydroxy-4-(methylnitrosoamino)-1-(3-pyridinyl)-1-butanone. 4-(N-Nitrosomethylamino)-1-(3-pyridyl)-1-butanone + Oxygen + NADPH + H+ <=> 4-Hydroxy-4-(methylnitrosoamino)-1-(3-pyridinyl)-1-butanone + H2O + NADP+ (R09423, EC 1.14.14.1). Catalysed by cytochrome P450 family 1 subfamily A1: 131835779.
7,12-Dimethylbenz[a]anthracene => 7,12-Dimethylbenz[a]anthracene 5,6-oxide. 7,12-Dimethylbenz[a]anthracene + Oxygen + NADPH + H+ <=> 7,12-Dimethylbenz[a]anthracene 5,6-oxide + H2O + NADP+ (R09442, EC 1.14.14.1). Catalysed by cytochrome P450 family 1 subfamily A1: 131835779; cytochrome P450 family 1 subfamily B1: 131840517.
7,12-Dimethylbenz[a]anthracene 5,6-oxide => trans-5,6-Dihydro-5,6-dihydroxy-7,12-dimethylbenz[a]anthracene. 7,12-Dimethylbenz[a]anthracene 5,6-oxide + H2O <=> trans-5,6-Dihydro-5,6-dihydroxy-7,12-dimethylbenz[a]anthracene (R09443, EC 3.3.2.9). Catalysed by microsomal epoxide hydrolase: EPHX1.

## Compounds on the reference map, across all species
Nicotine; Naphthalene; 1,4-Naphthoquinone; Naphthalene-1,2-diol; 1,2-Dihydronaphthalene-1,2-diol; Chloroacetic acid; Trichloroethene; Aflatoxin B1; Chloral hydrate; Trichloroethanol; Benzo[a]pyrene; Bromobenzene; 1,2-Dibromoethane; TCE epoxide; Dichloroacetate; Trichloroacetate; Aflatoxin B1exo-8,9-epoxide-GSH; 2-Naphthol; 1-Naphthol; 1,1-Dichloroethylene; 1-Nitronaphthalene; 4-Bromophenol; 9-Hydroxybenzo[a]pyrene; 1,2-Naphthoquinone; 1,2-Dihydroxy-3,4-epoxy-1,2,3,4-tetrahydronaphthalene; 1,4-Dihydroxynaphthalene; (1R,2S)-Naphthalene 1,2-oxide; (1S,2R)-Naphthalene 1,2-oxide; 1-Nitrosonaphthalene; N-Hydroxy-1-aminonaphthalene; 1-Naphthylamine; (1R)-Hydroxy-(2R)-glutathionyl-1,2-dihydronaphthalene; (1S)-Hydroxy-(2S)-glutathionyl-1,2-dihydronaphthalene; (1R)-Glutathionyl-(2R)-hydroxy-1,2-dihydronaphthalene; (1R)-Hydroxy-(2R)-N-acetyl-L-cysteinyl-1,2-dihydronaphthalene; (1R)-N-Acetyl-L-cysteinyl-(2R)-hydroxy-1,2-dihydronaphthalene; (1S)-Hydroxy-(2S)-N-acetyl-L-cysteinyl-1,2-dihydronaphthalene; (1R,2R)-3-[(1,2-Dihydro-2-hydroxy-1-naphthalenyl)thio]-2-oxopropanoic acid; 1-Nitronaphthalene-5,6-oxide; 1-Nitro-5,6-dihydroxy-dihydronaphthalene; 1-Nitronaphthalene-7,8-oxide; 1-Nitro-7-hydroxy-8-glutathionyl-7,8-dihydronaphthalene; 1-Nitro-7-glutathionyl-8-hydroxy-7,8-dihydronaphthalene; 1-Nitro-5-hydroxy-6-glutathionyl-5,6-dihydronaphthalene; 1-Nitro-5-glutathionyl-6-hydroxy-5,6-dihydronaphthalene; Bromobenzene-3,4-oxide; Bromobenzene-2,3-oxide; 2-Bromophenol; Bromobenzene-2,3-dihydrodiol; 4-Bromocatechol; Bromobenzene-3,4-dihydrodiol; 4-Bromophenol-2,3-epoxide; 4-Bromo-3,5-cyclohexadiene-1,2-dione; 3,4-Dihydro-3-hydroxy-4-S-glutathionyl bromobenzene; 2,3-Dihydro-2-S-glutathionyl-3-hydroxy bromobenzene; Benzo[a]pyrene-9,10-oxide; Benzo[a]pyrene-7,8-oxide; Benzo[a]pyrene-4,5-oxide; Benzo[a]pyrene-7,8-dihydrodiol; Benzo[a]pyrene-7,8-dihydrodiol-9,10-oxide; 9-Hydroxybenzo[a]pyrene-4,5-oxide; 4,5-Dihydro-4-hydroxy-5-S-glutathionyl-benzo[a]pyrene; 7,8-Dihydro-7-hydroxy-8-S-glutathionyl-benzo[a]pyrene; 1,1-Dichloroethylene epoxide; 2,2-Dichloroacetaldehyde; Chloroacetyl chloride; 2,2-Dichloro-1,1-ethanediol; S-(2,2-Dichloro-1-hydroxy)ethyl glutathione; 2-S-Glutathionyl acetate; 2-(S-Glutathionyl)acetyl glutathione; S-(2-Chloroacetyl)glutathione; 2-(S-Glutathionyl)acetyl chloride; Chloral; Dichloroacetyl chloride; S-(1,2-Dichlorovinyl)glutathione; Trichloroethanol glucuronide; 2-Bromoacetaldehyde; S-(Formylmethyl)glutathione; Thiodiacetic acid; Thiodiacetic acid sulfoxide; Glutathione episulfonium ion; S-(2-Hydroxyethyl)glutathione; S-(2-Hydroxyethyl)-N-acetyl-L-cysteine; S-[2-(N7-Guanyl)ethyl]-N-acetyl-L-cysteine; 4-(N-Nitrosomethylamino)-1-(3-pyridyl)-1-butanone; Aflatoxin M1; 7,12-Dimethylbenz[a]anthracene; 1a,11b-Dihydro-4,9-dimethylbenz[a]anthra[3,4-b]oxirene; trans-3,4-Dihydro-3,4-dihydroxy-7,12-dimethylbenz[a]anthracene; (1aalpha,2beta,3alpha,11calpha)-1a,2,3,11c-Tetrahydro-6,11-dimethylbenzo[6,7]phenanthro[3,4-b]oxirene-2,3-diol; 7-Hydroxymethyl-12-methylbenz[a]anthracene; 7-Hydroxymethyl-12-methylbenz[a]anthracene sulfate; 4-[(Hydroxymethyl)nitrosoamino]-1-(3-pyridinyl)-1-butanone; 4-(Nitrosoamino)-1-(3-pyridinyl)-1-butanone; 4-Hydroxy-1-(3-pyridinyl)-1-butanone; 4-Hydroxy-4-(methylnitrosoamino)-1-(3-pyridinyl)-1-butanone; 4-Oxo-1-(3-pyridyl)-1-butanone; N-Nitrosomethanamine; 3-Succinoylpyridine; 4-(Methylnitrosamino)-1-(3-pyridyl)-1-butanol; 1-(Methylnitrosoamino)-4-(3-pyridinyl)-1,4-butanediol; 5-(3-Pyridyl)-2-hydroxytetrahydrofuran; gamma-Hydroxy-3-pyridinebutanoate; alpha-[3-[(Hydroxymethyl)nitrosoamino]propyl]-3-pyridinemethanol; alpha-[3-(Nitrosoamino)propyl]-3-pyridinemethanol; 1-(3-Pyridinyl)-1,4-butanediol; Aflatoxin Q1; Aflatoxin B1-exo-8,9-epoxide; Aflatoxin B1 diol; Aflatoxin B1 dialdehyde; 6-[2,3-Dihydroxy-1-(hydroxymethyl)propyl]-1,2-dihydro-7-hydroxy-9-methoxy-cyclopenta[c][1]benzopyran-3,4-dione; 1,2,3,4-Tetrahydro-alpha,7-dihydroxy-beta-(hydroxymethyl)-9-methoxy-3,4-dioxocyclopenta[c][1]benzopyran-6-propanal; alpha-(1,2-Dihydroxyethyl)-1,2,3,4-tetrahydro-7-hydroxy-9-methoxy-3,4-dioxocyclopenta[c][1]benzopyran-6-acetaldehyde; Aflatoxin-M1-8,9-epoxide; Aflatoxin B1-endo-8,9-epoxide; 4-(Methylnitrosamino)-1-(1-oxido-3-pyridinyl)-1-butanone; 4-(Methylnitrosamino)-1-(3-pyridyl-N-oxide)-1-butanol; 7,12-Dimethylbenz[a]anthracene 5,6-oxide; 4-(Methylnitrosamino)-1-(3-pyridyl)-1-butanol glucuronide; NNAL-N-glucuronide; trans-5,6-Dihydro-5,6-dihydroxy-7,12-dimethylbenz[a]anthracene

The pathway described above: Metabolism of xenobiotics by cytochrome P450 - Mustela lutreola (European mink)
KEGG pathway mlk00980
Class: Metabolism > Xenobiotics biodegradation and metabolism
